A KEGG organism pathway
Organism: Nyctereutes procyonoides (raccoon dog) (Eukaryotes > Animals > Mammals > Carnivora)
Derived from the reference map by orthology, which does not show that the pathway is active here.

## Interactions and regulation (reference wiring, genes placed by orthology)
Key: -> activation, -| inhibition, => induced expression, =| repressed expression, --- binding, -+- dissociation, ..> indirect effect, -/- lost interaction, ... state change.
GRM7 -> GNAI1 group (GNAI1, GNAI3, GNAI2, GNAO1, GNB1, GNB2, GNB3, GNB4, GNB5, GNG2, GNG3, GNG4, GNG5, GNG7, GNG8, GNG10, GNG11, GNG12, GNG14, GNG13, GNGT1, GNGT2, 129520847 [GNG5])
GNAI1 group -> KCNJ3
GNAI1 group -| ADCY2 group (ADCY2, ADCY3, ADCY4, ADCY5, ADCY6, ADCY7, ADCY8, ADCY9, 129515724 [ADCY1], 129516202 [ADCY1]); CACNA1A
ADCY2 group -> 3',5'-Cyclic AMP
3',5'-Cyclic AMP -> PRKACB/PRKACA
KCNJ3 -| CACNA1A
LZTS3 --- SHANK1/SHANK2/SHANK3
SHANK1/SHANK2/SHANK3 --- HOMER2/HOMER1/HOMER3
HOMER2/HOMER1/HOMER3 --- HOMER2/HOMER1/HOMER3
HOMER2/HOMER1/HOMER3 --- GRM1/GRM5
GRM1/GRM5 -> GRIN1 group (GRIN1, GRIN2A, GRIN2B, GRIN2C, GRIN2D, GRIN3A, GRIN3B); TRPC1; GNAQ; GNAS/129497848 [GNAS]/129512833 [GNAS]
GRM1/GRM5 --- HOMER2/HOMER1/HOMER3
GRM1/GRM5 --- NCDN
GRIN1 group --- DLG4
DLG4 --- DLGAP1
DLGAP1 --- SHANK1/SHANK2/SHANK3
GNAS/129497848 [GNAS]/129512833 [GNAS] -> ADCY2 group
ADCY2 group -> L-Glutamine
L-Glutamine -> PRKACB/PRKACA
GNAQ -> PLCB1 group (PLCB1, PLCB4, PLCB3, PLCB2)
PLCB1 group -> D-myo-Inositol 1,4,5-trisphosphate; Diacylglycerol
Diacylglycerol -> PRKCA/PRKCB/PRKCG
PRKCA/PRKCB/PRKCG -> PLA2G4B group (PLA2G4B, PLA2G4E, PLA2G4D, PLA2G4F, PLA2G4A); PLD2/PLD1; MAPK1/MAPK3/129502349 [ERK]
D-myo-Inositol 1,4,5-trisphosphate -> ITPR1/ITPR2/ITPR3
HOMER2/HOMER1/HOMER3 --- ITPR1/ITPR2/ITPR3
PPP3CB group (PPP3CB, PPP3CA, PPP3CC, PPP3R2, PPP3R1) -> GRM1/GRM5
L-Glutamate -> GRM5; GRM3; GRM4/GRM8; GRM2/GRM3; GRIK1 group (GRIK1, GRIK2, GRIK3, GRIK4, GRIK5); GRIA1 group (GRIA1, GRIA2, GRIA3, GRIA4); GRIN1 group; GRM1/GRM5; GRM4/GRM6; GRM7/GRM8
GRM2/GRM3 -> GNAI1 group; GRK2/GRK3
GRM4/GRM8 -> GNAI1 group
GRM2/GRM3 -> GNAI3 group (GNAI1, GNAI3, GNAI2, GNAO1)
GNAI3 group -| ADCY2 group
GRM7/GRM8 -> GNAI3 group
GRM4/GRM6 -> GNAI3 group
Calcium cation -> PRKCA/PRKCB/PRKCG

## Genes
GRK2 (129502957): beta-adrenergic-receptor kinase [K00910; EC 2.7.11.15]
GRK3 (129507881): beta-adrenergic-receptor kinase [K00910; EC 2.7.11.15]
PLD2 (129497555): LOW QUALITY PROTEIN: phospholipase D2 [K01115; EC 3.1.4.4]
PLD1 (129498486): phospholipase D1 isoform X1 [K01115; EC 3.1.4.4]
GLS2 (129511495): glutaminase liver isoform, mitochondrial isoform X1 [K01425; EC 3.5.1.2]
GLS (129522673): glutaminase kidney isoform, mitochondrial isoform X1 [K01425; EC 3.5.1.2]
GLUL (129505937): glutamine synthetase isoform X1 [K01915; EC 6.3.1.2]
129509969: glutamine synthetase-like [K01915; EC 6.3.1.2]
129518458: LOW QUALITY PROTEIN: glutamine synthetase-like [K01915; EC 6.3.1.2]
PRKCA (129494612): protein kinase C alpha type [K02677; EC 2.7.11.13]
CACNA1A (129522364): voltage-dependent P/Q-type calcium channel subunit alpha-1A isoform X1 [K04344]
PRKACB (129519960): cAMP-dependent protein kinase catalytic subunit beta isoform X1 [K04345; EC 2.7.11.11]
PRKACA (129521768): cAMP-dependent protein kinase catalytic subunit alpha isoform X1 [K04345; EC 2.7.11.11]
GNG12 (129519244): guanine nucleotide-binding protein G(I)/G(S)/G(O) subunit gamma-12 [K04347]
GNG14 (129521436): putative guanine nucleotide-binding protein G(I)/G(S)/G(O) subunit gamma-14 [K04347]
PPP3CB (129509604): serine/threonine-protein phosphatase 2B catalytic subunit beta isoform isoform X1 [K04348; EC 3.1.3.16]
PPP3CA (129521210): protein phosphatase 3 catalytic subunit alpha isoform X1 [K04348; EC 3.1.3.16]
PPP3CC (129523448): serine/threonine-protein phosphatase 2B catalytic subunit gamma isoform isoform X1 [K04348; EC 3.1.3.16]
129502349: mitogen-activated protein kinase 1/3 [K04371; EC 2.7.11.24]
MAPK1 (129507918): mitogen-activated protein kinase 1 [K04371; EC 2.7.11.24]
MAPK3 (129519082): mitogen-activated protein kinase 3 [K04371; EC 2.7.11.24]
GNAO1 (129513852): guanine nucleotide-binding protein G(o) subunit alpha isoform X1 [K04534]
GNB1 (129497735): guanine nucleotide-binding protein G(I)/G(S)/G(T) subunit beta-1 [K04536]
GNB2 (129520313): guanine nucleotide-binding protein G(I)/G(S)/G(T) subunit beta-2 [K04537]
GNB4 (129498348): guanine nucleotide-binding protein subunit beta-4 [K04538]
GNB5 (129506463): guanine nucleotide-binding protein subunit beta-5 isoform X1 [K04539]
GNG3 (129501173): guanine nucleotide-binding protein G(I)/G(S)/G(O) subunit gamma-3 [K04540]
GNG4 (129499161): guanine nucleotide-binding protein G(I)/G(S)/G(O) subunit gamma-4 isoform X1 [K04541]
GNG5 (129520219): guanine nucleotide-binding protein G(I)/G(S)/G(O) subunit gamma-5 [K04542]
129520847: guanine nucleotide-binding protein G(I)/G(S)/G(O) subunit gamma-5-like [K04542]
GNG7 (129522362): guanine nucleotide-binding protein G(I)/G(S)/G(O) subunit gamma-7 [K04543]
GNG8 (129499702): guanine nucleotide-binding protein G(I)/G(S)/G(O) subunit gamma-8 [K04544]
GNG10 (129494664): guanine nucleotide-binding protein G(I)/G(S)/G(O) subunit gamma-10 [K04545]
GNG11 (129498223): guanine nucleotide-binding protein G(I)/G(S)/G(O) subunit gamma-11 [K04546]
GNG13 (129519415): guanine nucleotide-binding protein G(I)/G(S)/G(O) subunit gamma-13 [K04547]
GNGT1 (129498294): guanine nucleotide-binding protein G(T) subunit gamma-T1 [K04548]
GNGT2 (129512848): guanine nucleotide-binding protein G(I)/G(S)/G(O) subunit gamma-T2 [K04549]
GRM1 (129500488): metabotropic glutamate receptor 1 isoform X1 [K04603]
GRM5 (129506787): metabotropic glutamate receptor 5 isoform X1 [K04604]
GRM2 (129522491): metabotropic glutamate receptor 2 [K04605]
GRM3 (129498083): metabotropic glutamate receptor 3 [K04606]
GRM4 (129512305): metabotropic glutamate receptor 4 [K04607]
GRM6 (129495080): metabotropic glutamate receptor 6 [K04608]
GRM7 (129522572): metabotropic glutamate receptor 7 [K04609]
GRM8 (129498197): metabotropic glutamate receptor 8 isoform X1 [K04610]
GNAI1 (129494269): guanine nucleotide-binding protein G(i) subunit alpha-1 [K04630]
GNAI3 (129519569): guanine nucleotide-binding protein G(i) subunit alpha-3 [K04630]
GNAI2 (129522106): guanine nucleotide-binding protein G(i) subunit alpha-2 [K04630]
GNAS (129497792): guanine nucleotide-binding protein G(s) subunit alpha isoforms XLas isoform X1 [K04632]
129497848: guanine nucleotide-binding protein G(s) subunit alpha [K04632]
129512833: guanine nucleotide-binding protein G(s) subunit alpha [K04632]
GNAQ (129500644): guanine nucleotide-binding protein G(q) subunit alpha [K04634]
CACNA1C (129503382): LOW QUALITY PROTEIN: voltage-dependent L-type calcium channel subunit alpha-1C [K04850]
CACNA1D (129521343): voltage-dependent L-type calcium channel subunit alpha-1D [K04851]
ITPR1 (129521608): inositol 1,4,5-trisphosphate receptor type 1 isoform X1 [K04958]
ITPR2 (129505465): inositol 1,4,5-trisphosphate receptor type 2 [K04959]
ITPR3 (129512495): inositol 1,4,5-trisphosphate receptor type 3 isoform X1 [K04960]
TRPC1 (129507245): short transient receptor potential channel 1 isoform X1 [K04964]
KCNJ3 (129498792): G protein-activated inward rectifier potassium channel 1 isoform X1 [K04997]
GRIA1 (129509702): glutamate receptor 1 isoform X1 [K05197]
GRIA2 (129516741): glutamate receptor 2 isoform X1 [K05198]
GRIA3 (129518361): glutamate receptor 3 isoform X1 [K05199]
GRIA4 (129497696): glutamate receptor 4 isoform X1 [K05200]
GRIK1 (129502092): glutamate receptor, ionotropic kainate 1 [K05201]
GRIK2 (129512310): glutamate receptor, ionotropic kainate 2 [K05202]
GRIK3 (129520724): glutamate receptor, ionotropic kainate 3 [K05203]
GRIK4 (129497374): glutamate receptor, ionotropic kainate 4 [K05204]
GRIK5 (129500868): glutamate receptor, ionotropic kainate 5 [K05205]
GRIN1 (129505656): glutamate receptor ionotropic, NMDA 1 isoform X1 [K05208]
GRIN2A (129520006): glutamate receptor ionotropic, NMDA 2A isoform X1 [K05209]
GRIN2B (129517144): glutamate receptor ionotropic, NMDA 2B [K05210]
GRIN2C (129511343): glutamate receptor ionotropic, NMDA 2C [K05211]
GRIN2D (129500619): LOW QUALITY PROTEIN: glutamate receptor ionotropic, NMDA 2D [K05212]
GRIN3A (129495048): glutamate receptor ionotropic, NMDA 3A [K05213]
GRIN3B (129522251): LOW QUALITY PROTEIN: glutamate receptor ionotropic, NMDA 3B [K05214]
SLC1A1 (129500755): solute carrier family 1 (neuronal/epithelial high affinity glutamate transporter), member 1 [K05612]
SLC1A2 (129494099): solute carrier family 1 (glial high affinity glutamate transporter), member 2 [K05613]
SLC1A3 (129509509): solute carrier family 1 (glial high affinity glutamate transporter), member 3 [K05614]
SLC1A6 (129521895): solute carrier family 1 (high affinity glutamate/aspartate transporter), member 6 [K05617]
SLC1A7 (129497902): solute carrier family 1 (glutamate transporter), member 7 [K05618]
PLCB1 (129496894): 1-phosphatidylinositol 4,5-bisphosphate phosphodiesterase beta-1 isoform X1 [K05858; EC 3.1.4.11]
PLCB4 (129497646): 1-phosphatidylinositol 4,5-bisphosphate phosphodiesterase beta-4 isoform X1 [K05858; EC 3.1.4.11]
PLCB3 (129500550): 1-phosphatidylinositol 4,5-bisphosphate phosphodiesterase beta-3 [K05858; EC 3.1.4.11]
PLCB2 (129504276): 1-phosphatidylinositol 4,5-bisphosphate phosphodiesterase beta-2 isoform X1 [K05858; EC 3.1.4.11]
PPP3R2 (129495049): calcineurin subunit B type 2 [K06268]
PPP3R1 (129511439): calcineurin subunit B type 1 [K06268]
GNB3 (129503454): guanine nucleotide-binding protein G(I)/G(S)/G(T) subunit beta-3 [K07825]
GNG2 (129496421): guanine nucleotide-binding protein G(I)/G(S)/G(O) subunit gamma-2 [K07826]
129515724: adenylate cyclase 1 [K08041; EC 4.6.1.1]
129516202: adenylate cyclase 1 [K08041; EC 4.6.1.1]
ADCY2 (129498939): adenylate cyclase type 2 [K08042; EC 4.6.1.1]
ADCY3 (129510932): adenylate cyclase type 3 [K08043; EC 4.6.1.1]
ADCY4 (129499511): adenylate cyclase type 4 isoform X1 [K08044; EC 4.6.1.1]
ADCY5 (129503910): adenylate cyclase type 5 [K08045; EC 4.6.1.1]
ADCY6 (129517234): adenylate cyclase type 6 isoform X1 [K08046; EC 4.6.1.1]
ADCY7 (129513386): adenylate cyclase type 7 isoform X1 [K08047; EC 4.6.1.1]
ADCY8 (129502672): adenylate cyclase type 8 [K08048; EC 4.6.1.1]
ADCY9 (129519450): adenylate cyclase type 9 [K08049; EC 4.6.1.1]
DLG4 (129496980): disks large homolog 4 isoform X1 [K11828]
SLC17A7 (129499656): vesicular glutamate transporter 1 [K12302]
SLC17A6 (129505037): vesicular glutamate transporter 2 [K12302]
SLC17A8 (129516867): vesicular glutamate transporter 3 [K12302]
SLC38A3 (129521845): sodium-coupled neutral amino acid transporter 3 isoform X1 [K13576]
SLC38A2 (129505582): sodium-coupled neutral amino acid symporter 2 isoform X1 [K14207]
SLC38A1 (129505579): sodium-coupled neutral amino acid symporter 1 [K14990]
DLGAP1 (129508714): discs, large-associated protein 1 [K15008]
SHANK1 (129500773): SH3 and multiple ankyrin repeat domains protein [K15009]
SHANK2 (129502722): SH3 and multiple ankyrin repeat domains protein [K15009]
SHANK3 (129512018): SH3 and multiple ankyrin repeat domains protein [K15009]
HOMER2 (129510315): homer [K15010]
HOMER1 (129521044): homer [K15010]
HOMER3 (129522092): homer [K15010]
PLA2G4B (129504094): cytosolic phospholipase A2 beta [K16342; EC 3.1.1.4]
PLA2G4E (129504214): cytosolic phospholipase A2 epsilon isoform X1 [K16342; EC 3.1.1.4]
PLA2G4D (129504267): LOW QUALITY PROTEIN: cytosolic phospholipase A2 delta [K16342; EC 3.1.1.4]
PLA2G4F (129504273): cytosolic phospholipase A2 zeta [K16342; EC 3.1.1.4]
PLA2G4A (129506021): cytosolic phospholipase A2 [K16342; EC 3.1.1.4]
PRKCB (129519978): protein kinase C beta type isoform X1 [K19662; EC 2.7.11.13]
PRKCG (129500385): protein kinase C gamma type [K19663; EC 2.7.11.13]
LZTS3 (129498359): leucine zipper putative tumor suppressor 3 [K26472]
NCDN (129520643): neurochondrin [K27819]

Name of this pathway: Glutamatergic synapse - Nyctereutes procyonoides (raccoon dog)
KEGG pathway npo04724
Class: Organismal Systems > Nervous system

Glutamate is the major excitatory neurotransmitter in the mammalian central nervous system(CNS). Glutamate is packaged into synaptic vesicles in the presynaptic terminal. Once released into the synaptic cleft, glutamate acts on postsynaptic ionotropic glutamate receptors (iGluRs) to mediate fast excitatory synaptic transmission. Glutamate can also act on metabotropic glutamate receptors (mGluRs) and exert a variety of modulatory effects through their coupling to G proteins and the subsequent recruitment of second messenger systems. Presynaptically localized Group II and Group III mGluRs are thought to represent the classical inhibitory autoreceptor mechanism that suppresses excess glutamate release. After its action on these receptors, glutamate can be removed from the synaptic cleft by EAATs located either on the presynaptic terminal, neighboring glial cells, or the postsynaptic neuron. In glia, glutamate is converted to glutamine, which is then transported back to the presynaptic terminal and converted back to glutamate.
